very long chain fatty acid biosynthesis I

Organism: Zea mays
Source: CornCyc table of 20230103 (computationally predicted pathway/genome database)

Identifier: PWY-5080
Synonyms: VLCFAs biosynthesis I; VLCFAs biosynthesis
Pathway class: Fatty Acid Biosynthesis
Evidence in the reference record: computational

Summary (from the reference record of this pathway):
A significant amount of the fatty acids synthesized in animals by the cytosolic enzyme complex fatty acid synthase (FAS) or taken up by the diet are further elongated into very long chain fatty acids (VLCFAs), which are at least 22 carbons in length. VLCFAs are also important in plants, where they are the main constituents of hydrophobic polymers (such as cuticular waxes, seed oils and membrane sphigolipids) that prevent dessication at the leaf surface and provide stability to pollen grains [PMID 15277688]. VLCFAs are synthesized in the endoplasmic reticulum by sequential addition of C2 moieties from malonyl-CoA to preformed C18 acyl groups derived from the de novo fatty acid biosynthesis pathway. Each elongation cycle is composed of 4 reactions, similar to that of de novo fatty acid biosynthesis, condensation of a long-chain acyl-CoA and malonyl-CoA to form a 3-oxoacyl-CoA, reduction to a 3-hydroxyacyl-CoA, dehydration to a trans-2,3-dehydroacyl-CoA, and a final reduction to yield a chain-elongated fatty acyl-CoA [PMID 16564093]. Unlike in de novo fatty acid biosynthesis, malonyl-CoA rather than a malonyl-[acp] is used in the condensing reaction. The elongation cycle is catalyzed by a membrane-bound enzyme complex, the elongase [PMID 10907783], which is composed of four enzymes, 3-ketoacyl-CoA synthase or condensing enzyme [PMID 11341960], 3-ketoacyl-CoA reductase, 3-hydroxyacyl-CoA dehydratase and enoyl-CoA reductase [PMID 15829606]. Substrate and tissue specificity of VLCFAs elongation is determined by the condensing enzyme, which catalyzes the rate-limiting reaction. Both saturated and unsaturated fatty acids are elongated via this pathway. Both NADPH and NADH were shown used as the effective reducing power in the two reduction steps, however in many reported cases NADPH is the 'preferred' reductant (reviewed in [PMID 8190743] and [PMID 16564093]).

Reaction steps:
1. a very-long-chain 2,3,4-saturated fatty acyl CoA + malonyl-CoA => a very-long-chain 3-oxoacyl-CoA + CO2 + coenzyme A (EC 2.3.1.199; RXN-7697)
   enzyme: very-long-chain 3-ketoacyl-CoA synthase, encoded by Zm00001eb004760, Zm00001eb006020, Zm00001eb008920, Zm00001eb010500, Zm00001eb018600, Zm00001eb026670, Zm00001eb034600, Zm00001eb036660, Zm00001eb046050, Zm00001eb047970, Zm00001eb054140, Zm00001eb057000, Zm00001eb071110, Zm00001eb096730, Zm00001eb100700, Zm00001eb134130, Zm00001eb162960, Zm00001eb162970, Zm00001eb167740, Zm00001eb179050, Zm00001eb183070, Zm00001eb190120, Zm00001eb222980, Zm00001eb240620, Zm00001eb258610, Zm00001eb296230, Zm00001eb296590, Zm00001eb310760, Zm00001eb318810, Zm00001eb341960, Zm00001eb343740, Zm00001eb344070, Zm00001eb379940, Zm00001eb385870, Zm00001eb398750, Zm00001eb400910, Zm00001eb413860
2. a very-long-chain 3-oxoacyl-CoA + NADPH + H+ => a very-long-chain (3R)-3-hydroxyacyl-CoA + NADP+ (EC 1.1.1.330; RXN-7698)
   enzyme: very-long-chain 3-oxoacyl-CoA reductase, encoded by Zm00001eb001060, Zm00001eb017070, Zm00001eb022870, Zm00001eb120280, Zm00001eb124270, Zm00001eb183950, Zm00001eb201230, Zm00001eb246270, Zm00001eb307680, Zm00001eb378470, Zm00001eb381100, Zm00001eb391900, Zm00001eb420380
3. a very-long-chain (3R)-3-hydroxyacyl-CoA => a very-long-chain (2E)-2-enoyl-CoA + H2O (EC 4.2.1.134; RXN-11750)
   enzyme: very-long-chain 3-hydroxyacyl-CoA dehydratase, encoded by Zm00001eb124340, Zm00001eb335910, Zm00001eb351400
   enzyme: very-long-chain (3R)-3-hydroxyacyl-CoA dehydratase, encoded by Zm00001eb373290, Zm00001eb321160, Zm00001eb211510, Zm00001eb104070, Zm00001eb088630
4. a very-long-chain (2E)-2-enoyl-CoA + NADPH + H+ => a very-long-chain 2,3,4-saturated fatty acyl CoA + NADP+ (EC 1.3.1.93; RXN-7711)
   enzyme: very-long-chain enoyl-CoA reductase, encoded by Zm00001eb335900

Genes (59): Zm00001eb004760, Zm00001eb006020, Zm00001eb008920, Zm00001eb010500, Zm00001eb018600, Zm00001eb026670, Zm00001eb034600, Zm00001eb036660, Zm00001eb046050, Zm00001eb047970, Zm00001eb054140, Zm00001eb057000, Zm00001eb071110, Zm00001eb096730, Zm00001eb100700, Zm00001eb134130, Zm00001eb162960, Zm00001eb162970, Zm00001eb167740, Zm00001eb179050, Zm00001eb183070, Zm00001eb190120, Zm00001eb222980, Zm00001eb240620, Zm00001eb258610, Zm00001eb296230, Zm00001eb296590, Zm00001eb310760, Zm00001eb318810, Zm00001eb341960, Zm00001eb343740, Zm00001eb344070, Zm00001eb379940, Zm00001eb385870, Zm00001eb398750, Zm00001eb400910, Zm00001eb413860, Zm00001eb001060, Zm00001eb017070, Zm00001eb022870, Zm00001eb120280, Zm00001eb124270, Zm00001eb183950, Zm00001eb201230, Zm00001eb246270, Zm00001eb307680, Zm00001eb378470, Zm00001eb381100, Zm00001eb391900, Zm00001eb420380, Zm00001eb124340, Zm00001eb335910, Zm00001eb351400, Zm00001eb373290, Zm00001eb321160, Zm00001eb211510, Zm00001eb104070, Zm00001eb088630, Zm00001eb335900
